MapMan bin: Phytohormone action > brassinosteroid > perception and signal transduction > scaffold protein (TTL)
Species: Citrus clementina
Database: MapMan bin assignment (PLAZA 5.0)
Identifier: 11.3.2.5
Parent bin: Phytohormone action > brassinosteroid > perception and signal transduction

Genes assigned to this bin (2):
- LOC18046794 (TPR repeat-containing thioredoxin TTL1)
- LOC18051993 (inactive TPR repeat-containing thioredoxin TTL3)
